MapMan bin: Redox homeostasis > ascorbate-based redox regulation > ascorbate metabolism > apoplastic ascorbate oxidase (AAO)
Species: Manihot esculenta
Database: MapMan bin assignment (MapMan store resource 540)
Identifier: 10.5.8.4
Parent bin: Redox homeostasis > ascorbate-based redox regulation > ascorbate metabolism

Genes assigned to this bin (3):
- LOC110626904 (L-ascorbate oxidase)
- LOC110627490 (L-ascorbate oxidase)
- manes.16g048500
